L-leucine biosynthesis in Devosia chinhatensis

Class: Amino-acid biosynthesis. Proteins placed by automatic annotation (unreviewed entries).

Sub-pathway: L-leucine from 3-methyl-2-oxobutanoate
Step 1 of 4: 2-isopropylmalate synthase (EC 2.3.3.13). Genes: leuA (VE26_09085, A0A0F5FM19)
  3-methyl-2-oxobutanoate + acetyl-CoA + H2O = (2S)-2-isopropylmalate + CoA + H(+) [RHEA:21524]
Step 2 of 4: 3-isopropylmalate dehydratase (EC 4.2.1.33). Genes: leuC (VE26_14160, A0A0F5FG07), leuD (VE26_13660, A0A0F5FJB2)
  (2R,3S)-3-isopropylmalate = (2S)-2-isopropylmalate [RHEA:32287]
Step 3 of 4: 3-isopropylmalate dehydrogenase (EC 1.1.1.85). Genes: leuB (VE26_13645, A0A0F5FFT1)
  (2R,3S)-3-isopropylmalate + NAD(+) = 4-methyl-2-oxopentanoate + CO2 + NADH [RHEA:32271]
Step 4 of 4: branched-chain-amino-acid transaminase (EC 2.6.1.42). Genes: ilvE (VE26_10450, A0A0F5FGB3)
  L-valine + 2-oxoglutarate = 3-methyl-2-oxobutanoate + L-glutamate [RHEA:24813]
  L-leucine + 2-oxoglutarate = 4-methyl-2-oxopentanoate + L-glutamate [RHEA:18321]
  L-isoleucine + 2-oxoglutarate = (S)-3-methyl-2-oxopentanoate + L-glutamate [RHEA:24801]
